L-lysine degradation via saccharopine pathway in Antarctobacter aquimaris

Class: Amino-acid degradation. Proteins placed by automatic annotation (unreviewed entries).

Sub-pathway: glutaryl-CoA from L-lysine
Step 6 of 6: dihydrolipoyllysine-residue succinyltransferase (EC 2.3.1.61). Genes: sucB (MAA8898_03604, A0A238KWL0)
  N(6)-[(R)-dihydrolipoyl]-L-lysyl-[protein] + succinyl-CoA = N(6)-[(R)-S(8)-succinyldihydrolipoyl]-L-lysyl-[protein] + CoA [RHEA:15213]
